AGORA2 Lactobacillus salivarius HO66 ATCC 11741: Folate metabolism
Organism: Lactobacillus salivarius HO66 ATCC 11741
11 reactions and 9 genes.
Reactions are grouped by the subsystem they have in other AGORA2 strains.

reaction | equation | compartment | EC | gene rule | PMID
alkaline phosphatase (Dihydroneopterin) | 7,8-dihydroneopterin 3-triphosphate(4-) + 3 Water -> Dihydroneopterin + 2 proton + 3 hydrogenphosphate | cytoplasm | 3.1.3.1 | 525364.3.peg.1789 | -
Meso-diaminopimelate D-dehydrogenase | meso-2,6-Diaminoheptanedioate + Water + Nicotinamide adenine dinucleotide phosphate <-> proton + L-2-Amino-6-oxopimelate + Nicotinamide adenine dinucleotide phosphate - reduced + Ammonium | cytoplasm | 1.4.1.16 | 525364.3.958.peg | -
dihydrofolate synthase | ATP + Dihydropteroate + L-glutamate -> ADP + 7,8-Dihydrofolate + proton + hydrogenphosphate | cytoplasm | 6.3.2.12 | 525364.3.1022_11_19.peg | -
dihydrofolate reductase | 7,8-Dihydrofolate + Nicotinamide adenine dinucleotide phosphate <-> Folate + Nicotinamide adenine dinucleotide phosphate - reduced | cytoplasm | 1.5.1.3 | 525364.3.peg.746 | -
Dihydrofolate Reductase | 7,8-Dihydrofolate + proton + Nicotinamide adenine dinucleotide phosphate - reduced <-> Nicotinamide adenine dinucleotide phosphate + 5,6,7,8-Tetrahydrofolate | cytoplasm | 1.5.1.3 | 525364.3.746_12.peg | -
TetrahydrofolateL-glutamate gamma-ligase (ADP-forming) | ATP + L-glutamate + 5,6,7,8-Tetrahydrofolate -> ADP + proton + hydrogenphosphate + Tetrahydrofolyl-[Glu](2) | cytoplasm | 6.3.2.17 | 525364.3.1022_11_19.peg | -
Formate-Tetrahydrofolate Ligase | ATP + Formate + 5,6,7,8-Tetrahydrofolate -> 10-Formyltetrahydrofolate + ADP + hydrogenphosphate | cytoplasm | 6.3.2.17 | 525364.3.peg.806 | -
Folylpolyglutamate Synthetase (10Fthf) | 10-Formyltetrahydrofolate + ATP + 4 L-glutamate -> 10-formyltetrahydrofolate-[Glu](5) + ADP + 3 Water + proton + hydrogenphosphate | cytoplasm | 6.3.2.17 | 525364.3.peg.1022 | -
Methenyltetrahydrofolate Cyclohydrolase | Water + 5,10-Methenyltetrahydrofolate <-> 10-Formyltetrahydrofolate + proton | cytoplasm | 3.5.4.9 | 525364.3.peg.573 or 525364.3.peg.806 | -
5-Formethyltetrahydrofolate Cyclo-Ligase | 5-formyltetrahydrofolate(2-) + ATP -> ADP + 5,10-Methenyltetrahydrofolate + hydrogenphosphate | cytoplasm | 6.3.3.2 | 525364.3.peg.588 | -
Methylenetetrahydrofolate Dehydrogenase (NADP) | 5,10-Methylenetetrahydrofolate + Nicotinamide adenine dinucleotide phosphate <-> 5,10-Methenyltetrahydrofolate + Nicotinamide adenine dinucleotide phosphate - reduced | cytoplasm | 1.5.1.5 | 525364.3.peg.573 | -